A KEGG organism pathway
Organism: Halomonas sp. R57-5 (Prokaryotes > Bacteria > other Gammaproteobacteria > Halomonas)
The steps and any description are KEGG's general ones. This genome's genes are matched to them by orthology.

## Reactions
  Penicillin => Penicilloic acid. Penicillin + H2O <=> Penicilloic acid (R06363, EC 3.5.2.6). Catalysed by beta-lactamase class A: HALO0878.

## Other genes on the map
  HALO1436: Putative uncharacterized protein [K19200]

The pathway described above: Penicillin and cephalosporin biosynthesis - Halomonas sp. R57-5
KEGG pathway ham00311
Class: Metabolism > Biosynthesis of other secondary metabolites
